Organism: Methylorubrum salsuginis. Proteins placed by automatic annotation (unreviewed entries).

Sub-pathway: formate from formaldehyde (H(4)MPT route)
Step 3 of 5: methenyltetrahydromethanopterin cyclohydrolase (EC 3.5.4.27). Genes: mch (SAMN04488125_102440, A0A1I4AKC4)
  5,10-methenyl-5,6,7,8-tetrahydromethanopterin + H2O = N(5)-formyl-5,6,7,8-tetrahydromethanopterin + H(+) [RHEA:19053]
Step 4 of 5: formylmethanofuran--tetrahydromethanopterin N-formyltransferase (EC 2.3.1.101). Genes: ffsA (SAMN04488125_102434, A0A1I4AJY5)
  N-formylmethanofuran + 5,6,7,8-tetrahydromethanopterin + H(+) = N(5)-formyl-5,6,7,8-tetrahydromethanopterin + methanofuran [RHEA:18061]

Pathway: formaldehyde degradation (one-carbon metabolism) in Methylorubrum salsuginis.
